L-threonine biosynthesis in Streptococcus urinalis 2285-97

Class: Amino-acid biosynthesis. Proteins placed by automatic annotation (unreviewed entries).

Sub-pathway: L-threonine from L-aspartate
Step 1 of 5: aspartate kinase (EC 2.7.2.4). Genes: STRUR_1845 (G5KDA2)
  L-aspartate + ATP = 4-phospho-L-aspartate + ADP [RHEA:23776]
Step 2 of 5: aspartate-semialdehyde dehydrogenase (EC 1.2.1.11). Genes: asd (STRUR_1231, G5KG70)
  L-aspartate 4-semialdehyde + phosphate + NADP(+) = 4-phospho-L-aspartate + NADPH + H(+) [RHEA:24284]
Step 3 of 5: homoserine dehydrogenase (EC 1.1.1.3). Genes: STRUR_1044 (G5KFN7)
  L-homoserine + NADP(+) = L-aspartate 4-semialdehyde + NADPH + H(+) [RHEA:15761]
Step 4 of 5: homoserine kinase (EC 2.7.1.39). Genes: thrB (STRUR_1045, G5KFN8)
  L-homoserine + ATP = O-phospho-L-homoserine + ADP + H(+) [RHEA:13985]
